O-Antigen nucleotide sugar biosynthesis - Limulus polyphemus (Atlantic horseshoe crab)
KEGG pathway lpol00541
Organism: Limulus polyphemus (Atlantic horseshoe crab) (Eukaryotes > Animals > other Arthropods > Chelicerates)
Derived from the reference map by orthology, which does not show that the pathway is active here.
Class: Metabolism > Glycan biosynthesis and metabolism

## GDP-L-Fuc biosynthesis, GDP-Man => GDP-L-Fuc (module M01016, complete in this genome)
Step 1: GDP-mannose => GDP-4-dehydro-6-deoxy-D-mannose. GDP-mannose <=> GDP-4-dehydro-6-deoxy-D-mannose + H2O (R00888, EC 4.2.1.47). Catalysed by GDPmannose 4,6-dehydratase: 106463937, 106470496.
Step 2: GDP-4-dehydro-6-deoxy-D-mannose => GDP-L-fucose. GDP-L-fucose + NADP+ <=> GDP-4-dehydro-6-deoxy-D-mannose + NADPH + H+ (R05692, EC 1.1.1.271). Catalysed by GDP-L-fucose synthase: Gmer (106478690).

## CMP-Neu5Ac/Neu5Gc biosynthesis, animals, UDP-GlcNAc => CMP-Neu5Ac => CMP-Neu5Gc (module M00955, partly present)
Step 1: UDP-N-acetyl-alpha-D-glucosamine => N-Acetyl-D-mannosamine. Reaction R00414. No gene is listed for this step.
Step 2: N-Acetyl-D-mannosamine => N-Acetyl-D-mannosamine 6-phosphate. Reaction R02705. No gene is listed for this step.
Step 3: N-Acetyl-D-mannosamine 6-phosphate <=> N-Acetylneuraminate 9-phosphate. N-Acetylneuraminate 9-phosphate + Orthophosphate <=> N-Acetyl-D-mannosamine 6-phosphate + Phosphoenolpyruvate + H2O (R04435, EC 2.5.1.56, 2.5.1.57). Catalysed by sialic acid synthase: NANS (106468194).
Step 4: N-Acetylneuraminate 9-phosphate => N-Acetylneuraminate. N-Acetylneuraminate 9-phosphate + H2O <=> N-Acetylneuraminate + Orthophosphate (R01805, EC 3.1.3.29). Catalysed by N-acylneuraminate-9-phosphatase: 106459938.
Step 5: N-Acetylneuraminate <=> CMP-N-acetylneuraminate. CTP + N-Acetylneuraminate <=> Diphosphate + CMP-N-acetylneuraminate (R01117, EC 2.7.7.43). Catalysed by N-acylneuraminate/3-deoxy-D-glycero-D-galacto-nononate cytidylyltransferase: Csas (106478450).
Step 6: CMP-N-acetylneuraminate => CMP-N-glycoloylneuraminate. Reaction R01115. No gene is listed for this step.

## Further reactions
  UDP-glucose => UDP-glucuronate. UDP-glucose + H2O + 2 NAD+ <=> UDP-glucuronate + 2 NADH + 2 H+ (R00286, EC 1.1.1.22). Catalysed by UDPglucose 6-dehydrogenase: sgl (106472843), 106474991.
  D-Mannose 6-phosphate => 3-Deoxy-D-glycero-D-galacto-non-2-ulopyranosonate 9-phosphate. Phosphoenolpyruvate + D-Mannose 6-phosphate + H2O <=> 3-Deoxy-D-glycero-D-galacto-non-2-ulopyranosonate 9-phosphate + Orthophosphate (R11439, EC 2.5.1.132). Catalysed by sialic acid synthase: NANS.
  3-Deoxy-D-glycero-D-galacto-non-2-ulopyranosonate => CMP-3-deoxy-D-glycero-D-galacto-non-2-ulopyranosonate. CTP + 3-Deoxy-D-glycero-D-galacto-non-2-ulopyranosonate <=> Diphosphate + CMP-3-deoxy-D-glycero-D-galacto-non-2-ulopyranosonate (R11441, EC 2.7.7.92). Catalysed by N-acylneuraminate/3-deoxy-D-glycero-D-galacto-nononate cytidylyltransferase: Csas.
  D-Mannose 1-phosphate <=> GDP-mannose. GTP + D-Mannose 1-phosphate <=> Diphosphate + GDP-mannose (R00885, EC 2.7.7.13). Catalysed by mannose-1-phosphate guanylyltransferase: Gmppa (106469700), Gmppb (106473264).
  N-Glycoloyl-neuraminate <=> CMP-N-glycoloylneuraminate. CTP + N-Glycoloyl-neuraminate <=> Diphosphate + CMP-N-glycoloylneuraminate (R04215, EC 2.7.7.43). Catalysed by N-acylneuraminate/3-deoxy-D-glycero-D-galacto-nononate cytidylyltransferase: Csas.
  Ferricytochrome b5 => Ferrocytochrome b5. NADH + 2 Ferricytochrome b5 <=> NAD+ + 2 Ferrocytochrome b5 + H+ (R00100, EC 1.6.2.2). Catalysed by cytochrome-b5 reductase: 106469126, 106474721.
  N-Acetylneuraminate => N-Acetyl-D-mannosamine. N-Acetylneuraminate <=> N-Acetyl-D-mannosamine + Pyruvate (R01811, EC 4.1.3.3). Catalysed by N-acetylneuraminate lyase: 106463608.
  D-Glucose 1-phosphate <=> UDP-glucose. UTP + D-Glucose 1-phosphate <=> Diphosphate + UDP-glucose (R00289, EC 2.7.7.9). Catalysed by UTP--glucose-1-phosphate uridylyltransferase: 106466932, 106468411.
  N-Acetyl-alpha-D-glucosamine 1-phosphate => UDP-N-acetyl-alpha-D-glucosamine. UTP + N-Acetyl-alpha-D-glucosamine 1-phosphate <=> Diphosphate + UDP-N-acetyl-alpha-D-glucosamine (R00416, EC 2.7.7.23). Catalysed by UDP-N-acetylglucosamine/UDP-N-acetylgalactosamine diphosphorylase: 106466645, 106468512, 106472792.

## Modules complete in this genome
  GDP-L-Fuc biosynthesis, GDP-Man => GDP-L-Fuc (M01016)
